Glutamate metabolism in Mycobacterium aromaticivorans JS19b1 JCM 16368
Subsystem of EMBL GEMs Mycobacterium aromaticivorans JS19b1 JCM 16368, a genome-scale metabolic model of Mycobacterium aromaticivorans JS19b1 JCM 16368. It holds 4 reactions and 11 genes.
The model file names no subsystems; reactions are grouped by the subsystem or pathway that their identifiers have in BiGG, VMH, KEGG or MetaCyc, so a group may be only a fragment of its pathway.

1. Glutamine synthetase, EC 6.3.1.2
   ATP + L-Glutamate + Ammonium -> ADP + L-Glutamine + H+ + Phosphate  (cytosol)
   Genes: WP_036341891.1 or WP_036344351.1 or WP_036344430.1 or (WP_036344619.1 and WP_036344627.1 and WP_036347721.1 and WP_081844974.1)

2. Glutamate synthase (NADPH), EC 1.4.1.13
   2-Oxoglutarate + L-Glutamine + H+ + Nicotinamide adenine dinucleotide phosphate - reduced -> 2 L-Glutamate + Nicotinamide adenine dinucleotide phosphate  (cytosol)
   Genes: WP_036342043.1 and WP_081845304.1

3. Glutamate Decarboxylase, EC 4.1.1.15
   L-Glutamate + H+ -> 4-Aminobutanoate + CO2  (cytosol)
   Genes: WP_036340726.1

4. Glutamate dehydrogenase  NAD, EC 1.4.1.4
   L-Glutamate + H2O + Nicotinamide adenine dinucleotide -> 2-Oxoglutarate + H+ + Nicotinamide adenine dinucleotide - reduced + Ammonium  (cytosol)
   Genes: WP_036344301.1

Genes: WP_036341891.1, WP_036344351.1, WP_036344430.1, WP_036344619.1, WP_036344627.1, WP_036347721.1, WP_081844974.1, WP_036340726.1, WP_036344301.1, WP_036342043.1, WP_081845304.1